L-tryptophan biosynthesis in Nakamurella multipartita DSM 44233

Class: Amino-acid biosynthesis. Proteins placed by automatic annotation (unreviewed entries).

Sub-pathway: L-tryptophan from chorismate
Step 1 of 5: anthranilate synthase (EC 4.1.3.27). Genes: trpE (Namu_3078, C8XBQ8)
  chorismate + L-glutamine = anthranilate + pyruvate + L-glutamate + H(+) [RHEA:21732]
Step 2 of 5: anthranilate phosphoribosyltransferase (EC 2.4.2.18). Genes: trpD (Namu_3246, C8XCX4)
  N-(5-phospho-beta-D-ribosyl)anthranilate + diphosphate = 5-phospho-alpha-D-ribose 1-diphosphate + anthranilate [RHEA:11768]
Step 4 of 5: indole-3-glycerol-phosphate synthase (EC 4.1.1.48). Genes: trpC (Namu_3076, C8XBQ6)
  1-(2-carboxyphenylamino)-1-deoxy-D-ribulose 5-phosphate + H(+) = (1S,2R)-1-C-(indol-3-yl)glycerol 3-phosphate + CO2 + H2O [RHEA:23476]
Step 5 of 5: tryptophan synthase (EC 4.2.1.20). Genes: trpB (Namu_0593, C8X832), trpA (Namu_3074, C8XBQ4), trpB (Namu_3075, C8XBQ5)
  (1S,2R)-1-C-(indol-3-yl)glycerol 3-phosphate + L-serine = D-glyceraldehyde 3-phosphate + L-tryptophan + H2O [RHEA:10532]
